Organism: Roseobacter litoralis Och 149. Proteins placed by automatic annotation (unreviewed entries).

Member: cytochrome-c oxidase (EC 7.1.1.9). Genes: ccoN (RLO149_c035120, F7ZAA5), ctaD (RLO149_c010630, F7ZB79)
  4 Fe(II)-[cytochrome c] + O2 + 8 H(+)(in) = 4 Fe(III)-[cytochrome c] + 2 H2O + 4 H(+)(out) [RHEA:11436]

Pathway: oxidative phosphorylation (energy metabolism) in Roseobacter litoralis Och 149.
